AGORA2 Fusobacterium nucleatum subsp vincentii ATCC 49256: Cholesterol metabolism
Organism: Fusobacterium nucleatum subsp vincentii ATCC 49256
4 reactions and 5 genes.

1. Dimethylallyltranstransferase, EC 2.5.1.1
   Dimethylallyl diphosphate + Isopentenyl diphosphate → Geranyl diphosphate + Diphosphate  (cytosol)
   Genes: unknown genes and Fusobacterium_nucleatum_subsp_vincentii_ATCC_49256.RAST.CDS.1449 and unknown gene

2. Geranyltranstransferase, EC 2.5.1.10
   Geranyl diphosphate + Isopentenyl diphosphate → Farnesyl diphosphate + Diphosphate  (cytosol)
   Genes: unknown genes and Fusobacterium_nucleatum_subsp_vincentii_ATCC_49256.RAST.CDS.1449 and unknown gene

3. Farnesyltranstransferase, EC 2.5.1.29
   Farnesyl diphosphate + Isopentenyl diphosphate → 2-trans,6-trans,10-trans-geranylgeranyl diphosphate(3-) + Diphosphate  (cytosol)
   Genes: Fusobacterium_nucleatum_subsp_vincentii_ATCC_49256.RAST.CDS.180 or (Fusobacterium_nucleatum_subsp_vincentii_ATCC_49256.RAST.CDS.1707 or Fusobacterium_nucleatum_subsp_vincentii_ATCC_49256.RAST.CDS.1332)

4. Farnesyltranstransferase (Trans, Trans, Cis-Geranylgeranyl Diphosphate-Generating), EC 2.5.1.-
   Farnesyl diphosphate + Isopentenyl diphosphate → Diphosphate + trans,trans,cis-Geranylgeranyl diphosphate  (cytosol)
   Genes: Fusobacterium_nucleatum_subsp_vincentii_ATCC_49256.RAST.CDS.1450